Oxidative phosphorylation in Wallemia ichthyophaga EXF-994

Class: Energy metabolism. Proteins placed by automatic annotation (unreviewed entries).

Other members. Genes: J056_001831 (R9ABA9), J056_004228 (R9AGY1), J056_004022 (R9ANX6)
